MapMan bin: Protein homeostasis > protein quality control > mitochondrial Hsp70 chaperone system > chaperone (mtHsc70)
Species: Trochodendron aralioides
Database: MapMan bin assignment (PLAZA 5.0)
Identifier: 19.1.3.1
Parent bin: Protein homeostasis > protein quality control > mitochondrial Hsp70 chaperone system

Genes assigned to this bin (5):
TAR625G0328, TAR376G0992, TAR628G0145, TAR381G1394, TAR381G0703
